A KEGG organism pathway
Organism: Desulfurobacterium thermolithotrophum (Prokaryotes > Bacteria > Aquificota > Desulfurobacterium)
Genes are placed on KEGG's reference pathway by orthology. The organism may not use every step.
Only part of this genome's gene assignments is listed here.

Reaction sequence 1:
Step 1: D-Glucose 1-phosphate => dTDP-glucose. dTTP + D-Glucose 1-phosphate <=> Diphosphate + dTDP-glucose (R02328, EC 2.7.7.24). Catalysed by glucose-1-phosphate thymidylyltransferase: Dester_1371.
Step 2: dTDP-glucose => dTDP-4-oxo-6-deoxy-D-glucose. dTDP-glucose <=> dTDP-4-oxo-6-deoxy-D-glucose + H2O (R06513, EC 4.2.1.46). Catalysed by dTDP-glucose 4,6-dehydratase: Dester_1373.
Step 3: dTDP-4-oxo-6-deoxy-D-glucose <=> dTDP-4-dehydro-beta-L-rhamnose (R06514, EC 5.1.3.13). Catalysed by dTDP-4-dehydrorhamnose 3,5-epimerase: Dester_1372.
Step 4: dTDP-4-dehydro-beta-L-rhamnose => dTDP-L-rhamnose. dTDP-L-rhamnose + NADP+ <=> dTDP-4-dehydro-beta-L-rhamnose + NADPH + H+ (R02777, EC 1.1.1.133). Catalysed by dTDP-4-dehydrorhamnose reductase: Dester_1376.

Further reactions:
D-Glucose 6-phosphate <=> 1D-myo-Inositol 3-phosphate (R07324, EC 5.5.1.4). Catalysed by myo-inositol-1-phosphate synthase: Dester_1203.
1D-myo-Inositol 3-phosphate => myo-Inositol. 1D-myo-Inositol 3-phosphate + H2O <=> myo-Inositol + Orthophosphate (R01187, EC 3.1.3.25). Catalysed by myo-inositol-1(or 4)-monophosphatase: Dester_0974.

The pathway described above: Streptomycin biosynthesis - Desulfurobacterium thermolithotrophum
KEGG pathway dte00521
Class: Metabolism > Biosynthesis of other secondary metabolites

Streptomycin is an aminocyclitol-aminoglycoside antibiotic produced by Streptomyces griseus. Streptomycin consists of aminocyclitol (streptidine), 6-deoxyhexose (streptose), and N-methyl-L-glucosamine moieties, which are formed by independent biosynthetic pathways. All of the moieties are derived from D-glucose. The streptidine moiety is synthesized via myo-inositol, which is then oxidized at C-1 and transaminated to give scyllo-inosamine. After phosphorylation, the compound is transamidinated by arginine. The same procedure is repeated at the C-3 position. The streptose moiety is made from D-glucose via a dTDP-glucose pathway. The exact biosynthetic route for the N-methyl-L-glucosamine moiety is unknown, though the biosynthetic gene cluster have been proposed.

Modules complete in this genome:
dTDP-L-Rha biosynthesis, Glc-1P => dTDP-L-Rha (M00793)
